# Thiamine metabolism - Paenibacillus chitinolyticus
KEGG pathway pchi00730
Organism: Paenibacillus chitinolyticus (Prokaryotes > Bacteria > Bacilli > Paenibacillus)
Genes are placed on KEGG's reference pathway by orthology. The organism may not use every step.
Class: Metabolism > Metabolism of cofactors and vitamins

[Thiamine biosynthesis, prokaryotes, AIR (+ DXP/glycine) => TMP/TPP (module M00895, partly present)]
1) Sulfur-carrier protein => Adenylyl-[sulfur-carrier protein]. Reaction R07459. No gene is listed for this step.
2) Adenylyl-[sulfur-carrier protein] => Thiocarboxy-[sulfur-carrier protein]. [Enzyme]-S-sulfanylcysteine + Adenylyl-[sulfur-carrier protein] + Reduced acceptor <=> AMP + Thiocarboxy-[sulfur-carrier protein] + [Enzyme]-cysteine + Acceptor (R07461, EC 2.8.1.4). Catalysed by tRNA uracil 4-sulfurtransferase: PC41400_23010.
3) New starting compound: Glycine => Iminoglycine. Glycine + Oxygen <=> Iminoglycine + Hydrogen peroxide (R07463, EC 1.4.3.19). Catalysed by glycine oxidase: thiO (PC41400_28390).
4) 1-Deoxy-D-xylulose 5-phosphate + Iminoglycine + Thiocarboxy-[sulfur-carrier protein] => 2-[(2R,5Z)-2-Carboxy-4-methylthiazol-5(2H)-ylidene]ethyl phosphate. 1-Deoxy-D-xylulose 5-phosphate + Iminoglycine + Thiocarboxy-[sulfur-carrier protein] <=> 2-[(2R,5Z)-2-Carboxy-4-methylthiazol-5(2H)-ylidene]ethyl phosphate + Sulfur-carrier protein + 2 H2O (R10247, EC 2.8.1.10). Catalysed by thiazole synthase: PC41400_28380.
5) 2-[(2R,5Z)-2-Carboxy-4-methylthiazol-5(2H)-ylidene]ethyl phosphate <=> 2-(2-Carboxy-4-methylthiazol-5-yl)ethyl phosphate (R09977, EC 5.3.99.10). Catalysed by thiazole tautomerase (transcriptional regulator TenI): PC41400_28395.
6) New starting compound: Aminoimidazole ribotide => 4-Amino-2-methyl-5-(phosphooxymethyl)pyrimidine. Aminoimidazole ribotide + S-Adenosyl-L-methionine <=> 4-Amino-2-methyl-5-(phosphooxymethyl)pyrimidine + 5'-Deoxyadenosine + L-Methionine + Formate + CO (R03472, EC 4.1.99.17). Catalysed by phosphomethylpyrimidine synthase: PC41400_28365.
7) 4-Amino-2-methyl-5-(phosphooxymethyl)pyrimidine => 4-Amino-5-hydroxymethyl-2-methylpyrimidine diphosphate. ATP + 4-Amino-2-methyl-5-(phosphooxymethyl)pyrimidine <=> ADP + 4-Amino-5-hydroxymethyl-2-methylpyrimidine diphosphate (R04509, EC 2.7.4.7). Catalysed by hydroxymethylpyrimidine/phosphomethylpyrimidine kinase: thiD (PC41400_28375).
8) 4-Amino-5-hydroxymethyl-2-methylpyrimidine diphosphate + 2-(2-Carboxy-4-methylthiazol-5-yl)ethyl phosphate => Thiamin monophosphate. 4-Amino-5-hydroxymethyl-2-methylpyrimidine diphosphate + 2-(2-Carboxy-4-methylthiazol-5-yl)ethyl phosphate <=> Thiamin monophosphate + Diphosphate + CO2 (R10712, EC 2.5.1.3). Catalysed by thiamine-phosphate pyrophosphorylase: PC41400_28370.
9) Thiamin monophosphate => Thiamin diphosphate. ATP + Thiamin monophosphate <=> ADP + Thiamin diphosphate (R00617, EC 2.7.4.16). Catalysed by thiamine-monophosphate kinase: thiL (PC41400_04875).

[Thiamine salvage pathway, HMP/HET => TMP (module M00899, partly present)]
1) 5-(2-Hydroxyethyl)-4-methylthiazole => 4-Methyl-5-(2-phosphooxyethyl)thiazole. Reaction R04448. No gene is listed for this step.
2) New starting compound: 4-Amino-5-hydroxymethyl-2-methylpyrimidine => 4-Amino-2-methyl-5-(phosphooxymethyl)pyrimidine. ATP + 4-Amino-5-hydroxymethyl-2-methylpyrimidine <=> ADP + 4-Amino-2-methyl-5-(phosphooxymethyl)pyrimidine (R03471, EC 2.7.1.49). Catalysed by hydroxymethylpyrimidine/phosphomethylpyrimidine kinase: thiD.
3) 4-Amino-2-methyl-5-(phosphooxymethyl)pyrimidine => 4-Amino-5-hydroxymethyl-2-methylpyrimidine diphosphate. Reaction R04509 (thiD), as in step 7 of module M00895.
4) 4-Amino-5-hydroxymethyl-2-methylpyrimidine diphosphate + 4-Methyl-5-(2-phosphooxyethyl)thiazole => Thiamin monophosphate. 4-Amino-5-hydroxymethyl-2-methylpyrimidine diphosphate + 4-Methyl-5-(2-phosphooxyethyl)thiazole <=> Diphosphate + Thiamin monophosphate (R03223, EC 2.5.1.3). Catalysed by thiamine-phosphate pyrophosphorylase: PC41400_28370.

[Further reactions]
  Thiamin monophosphate => Thiamine. Thiamin monophosphate + H2O <=> Thiamine + Orthophosphate (R02135, EC 3.1.3.1, 3.1.3.100). Catalysed by alkaline phosphatase: PC41400_22990, PC41400_23675; ribosome biogenesis GTPase / thiamine phosphate phosphatase: rsgA (PC41400_22080), rsgA (PC41400_23185).
  Thiamine => Thiamin diphosphate. ATP + Thiamine <=> AMP + Thiamin diphosphate (R00619, EC 2.7.6.2). Catalysed by thiamine pyrophosphokinase: PC41400_04635.
  Thiamin diphosphate => Thiamin monophosphate. Thiamin diphosphate + H2O <=> Thiamin monophosphate + Orthophosphate (R00615, EC 3.6.1.-). Catalysed by ribosome biogenesis GTPase / thiamine phosphate phosphatase: rsgA.
  Thiamin diphosphate => Thiamin triphosphate. Thiamin diphosphate + ADP <=> Thiamin triphosphate + AMP (R11319, EC 2.7.4.3). Catalysed by adenylate kinase: PC41400_29045.
  D-Glyceraldehyde 3-phosphate + Pyruvate => 1-Deoxy-D-xylulose 5-phosphate. Pyruvate + D-Glyceraldehyde 3-phosphate <=> 1-Deoxy-D-xylulose 5-phosphate + CO2 (R05636, EC 2.2.1.7). Catalysed by 1-deoxy-D-xylulose-5-phosphate synthase: PC41400_11200.
  [Enzyme]-cysteine + L-Cysteine => [Enzyme]-S-sulfanylcysteine. [Enzyme]-cysteine + L-Cysteine <=> [Enzyme]-S-sulfanylcysteine + L-Alanine (R07460, EC 2.8.1.7). Catalysed by cysteine desulfurase: PC41400_23015, PC41400_24110.
